A KEGG organism pathway
Organism: Staphylococcus devriesei (Prokaryotes > Bacteria > Bacilli > Staphylococcus)
The steps and any description are KEGG's general ones. This genome's genes are matched to them by orthology.

Reactions:
- L-Aspartate => 4-Phospho-L-aspartate. ATP + L-Aspartate <=> ADP + 4-Phospho-L-aspartate (R00480, EC 2.7.2.4). Catalysed by aspartate kinase: Q2T90_00010.
- Sulfate => Adenylyl sulfate. ATP + Sulfate <=> Diphosphate + Adenylyl sulfate (R00529, EC 2.7.7.4). Catalysed by sulfate adenylyltransferase: sat (Q2T90_05465).
- Pyruvate + L-Aspartate 4-semialdehyde => (2S,4S)-4-Hydroxy-2,3,4,5-tetrahydrodipicolinate. L-Aspartate 4-semialdehyde + Pyruvate <=> (2S,4S)-4-Hydroxy-2,3,4,5-tetrahydrodipicolinate + H2O (R10147, EC 4.3.3.7). Catalysed by 4-hydroxy-tetrahydrodipicolinate synthase: dapA (Q2T90_00305).
- (2S,4S)-4-Hydroxy-2,3,4,5-tetrahydrodipicolinate => 2,3,4,5-Tetrahydrodipicolinate. 2,3,4,5-Tetrahydrodipicolinate + NAD+ + H2O <=> (2S,4S)-4-Hydroxy-2,3,4,5-tetrahydrodipicolinate + NADH + H+ (R04198, EC 1.17.1.8). Catalysed by 4-hydroxy-tetrahydrodipicolinate reductase: dapB (Q2T90_00310).
- (2S,4S)-4-Hydroxy-2,3,4,5-tetrahydrodipicolinate => 2,3,4,5-Tetrahydrodipicolinate. 2,3,4,5-Tetrahydrodipicolinate + NADP+ + H2O <=> (2S,4S)-4-Hydroxy-2,3,4,5-tetrahydrodipicolinate + NADPH + H+ (R04199, EC 1.17.1.8). Catalysed by 4-hydroxy-tetrahydrodipicolinate reductase: dapB.

Other genes on the map:
- Q2T90_00300: aspartate-semialdehyde dehydrogenase [K00133; EC 1.2.1.11]

The pathway described above: Monobactam biosynthesis - Staphylococcus devriesei
KEGG pathway sdev00261
Class: Metabolism > Biosynthesis of other secondary metabolites

Monobactams are beta-lactam antibiotics containing a monocyclic beta-lactam nucleus, which is structurally different from penicillin and cephalosporin core structures with another fused ring. This diagram shows biosynthesis of nocardicin A, a naturally occurring monobactam, via the pentapeptide formed by condensation of L-4-hydroxyphenylglycine (L-pHPG), L-arginine and L-serine. Other naturally occurring monobactams are also shown but the biosynthetic pathway is not yet fully characterized. Sulfazecin and other 3-aminomonobactamic acid derivatives are derived from serine or threonine, and tabtoxinine-beta-lactam is a phytotoxin. Aztreonam, a synthetic monobactam originally isolated as SQ 26,180 from Chromobacterium violaceum, is the first clinically used monobactam.
